# Vesicle trafficking > post-Golgi trafficking > vesicle tethering > Golgin-mediated tethering > golgin (GC6)

Organism: Populus trichocarpa
Source: MapMan bin assignment (PLAZA 5.0)

Genes assigned to this bin (1):
- LOC7467647 (golgin candidate 6)

Identifier: 22.3.4.10.7
Parent bin: Vesicle trafficking > post-Golgi trafficking > vesicle tethering > Golgin-mediated tethering
